L-serine biosynthesis in Pseudonocardia alni

Class: Amino-acid biosynthesis. Proteins placed by automatic annotation (unreviewed entries).

Sub-pathway: L-serine from 3-phospho-D-glycerate
Step 1 of 3: phosphoglycerate dehydrogenase (EC 1.1.1.95); 2-oxoglutarate reductase (EC 1.1.1.399). Genes: HDA37_000118 (A0A852VSG3), HDA37_004261 (A0A852WE58)
  (2R)-3-phosphoglycerate + NAD(+) = 3-phosphooxypyruvate + NADH + H(+) [RHEA:12641]
  (R)-2-hydroxyglutarate + NAD(+) = 2-oxoglutarate + NADH + H(+) [RHEA:49612]
Step 2 of 3: phosphoserine transaminase (EC 2.6.1.52). Genes: serC (HDA37_002541, A0A852W8Q3)
  O-phospho-L-serine + 2-oxoglutarate = 3-phosphooxypyruvate + L-glutamate [RHEA:14329]
  4-(phosphooxy)-L-threonine + 2-oxoglutarate = (R)-3-hydroxy-2-oxo-4-phosphooxybutanoate + L-glutamate [RHEA:16573]
Step 3 of 3: phosphoserine phosphatase (EC 3.1.3.3). Genes: HDA37_001976 (A0A852W2K5)
  O-phospho-L-serine + H2O = L-serine + phosphate [RHEA:21208]
  O-phospho-D-serine + H2O = D-serine + phosphate [RHEA:24873]
